Organism: Maritimibacter alkaliphilus HTCC2654. Proteins placed by automatic annotation (unreviewed entries).

Member: L-rhamnose mutarotase (EC 5.1.3.32). Genes: rhaM (RB2654_09439, A3VEE4)
  alpha-L-rhamnose = beta-L-rhamnose [RHEA:25584]

Pathway: L-rhamnose metabolism (carbohydrate metabolism) in Maritimibacter alkaliphilus HTCC2654.
